Clusters of the STRING functional association network
Organism: Marispirochaeta aestuarii

Bacterial extracellular solute-binding protein, and ABC-type maltose transporter activity: ORC38364.1 (Glycerol-3-phosphate ABC transporter permease); ORC38365.1 (Glycerol-3-phosphate ABC transporter permease); ORC38366.1 (Hypothetical protein); ORC37381.1 (Hypothetical protein); ORC37382.1 (Hypothetical protein); ORC37383.1 (Hypothetical protein); ORC36185.1 (Hypothetical protein); ORC36186.1 (Hypothetical protein); ORC36187.1 (Hypothetical protein); ORC35456.1 (Hypothetical protein); ORC35070.1 (Hypothetical protein); ORC35170.1 (Sugar ABC transporter permease); ORC35197.1 (Sugar ABC transporter permease); ORC35171.1 (Hypothetical protein); ORC34871.1 (Glycerol-3-phosphate ABC transporter ATP-binding protein); ORC32760.1 (Sugar ABC transporter substrate-binding protein); ORC32761.1 (Sugar ABC transporter permease); ORC32762.1 (ABC transporter permease)
Bacterial extracellular solute-binding protein, and ABC-type maltose transporter activity: ORC38364.1 (Glycerol-3-phosphate ABC transporter permease); ORC38365.1 (Glycerol-3-phosphate ABC transporter permease); ORC38366.1 (Hypothetical protein); ORC36185.1 (Hypothetical protein); ORC36186.1 (Hypothetical protein); ORC36187.1 (Hypothetical protein); ORC35070.1 (Hypothetical protein); ORC34871.1 (Glycerol-3-phosphate ABC transporter ATP-binding protein); ORC32760.1 (Sugar ABC transporter substrate-binding protein); ORC32761.1 (Sugar ABC transporter permease); ORC32762.1 (ABC transporter permease)
ABC-type maltose transporter activity, and Bacterial extracellular solute-binding protein: ORC38364.1 (Glycerol-3-phosphate ABC transporter permease); ORC38365.1 (Glycerol-3-phosphate ABC transporter permease); ORC38366.1 (Hypothetical protein); ORC36185.1 (Hypothetical protein); ORC36186.1 (Hypothetical protein); ORC36187.1 (Hypothetical protein)
MalK, OB fold domain, and Bacterial extracellular solute-binding protein: ORC35070.1 (Hypothetical protein); ORC34871.1 (Glycerol-3-phosphate ABC transporter ATP-binding protein); ORC32760.1 (Sugar ABC transporter substrate-binding protein); ORC32761.1 (Sugar ABC transporter permease); ORC32762.1 (ABC transporter permease)
Bacterial extracellular solute-binding protein, and ABC-type maltose transporter activity: ORC37381.1 (Hypothetical protein); ORC37382.1 (Hypothetical protein); ORC37383.1 (Hypothetical protein); ORC35456.1 (Hypothetical protein); ORC35170.1 (Sugar ABC transporter permease); ORC35197.1 (Sugar ABC transporter permease); ORC35171.1 (Hypothetical protein)
Mixed, incl. ABC-type maltose transporter activity, and Bacterial extracellular solute-binding protein: ORC36230.1 (Hypothetical protein); ORC36358.1 (Sugar ABC transporter ATP-binding protein); ORC36235.1 (Sugar ABC transporter permease); ORC36236.1 (Hypothetical protein); ORC34098.1 (Hypothetical protein); ORC34099.1 (Arabinose transporter permease); ORC34100.1 (Arabinose transporter permease); ORC30326.1 (Sugar ABC transporter permease); ORC30327.1 (ABC transporter permease); ORC30328.1 (Hypothetical protein); ORC30304.1 (Sugar ABC transporter ATP-binding protein); ORC30305.1 (ABC transporter permease); ORC30306.1 (ABC transporter substrate-binding protein)
TOBE domain, and MetI-like superfamily: ORC36230.1 (Hypothetical protein); ORC36358.1 (Sugar ABC transporter ATP-binding protein); ORC36235.1 (Sugar ABC transporter permease); ORC36236.1 (Hypothetical protein); ORC30326.1 (Sugar ABC transporter permease); ORC30327.1 (ABC transporter permease); ORC30328.1 (Hypothetical protein)
ABC-type maltose transporter activity, and Bacterial extracellular solute-binding protein: ORC34098.1 (Hypothetical protein); ORC34099.1 (Arabinose transporter permease); ORC34100.1 (Arabinose transporter permease); ORC30304.1 (Sugar ABC transporter ATP-binding protein); ORC30305.1 (ABC transporter permease); ORC30306.1 (ABC transporter substrate-binding protein)
Valine metabolic process, and Thiamine pyrophosphate enzyme: ORC37771.1 (Hypothetical protein); ilvC (Ketol-acid reductoisomerase); ORC35917.1 (Branched-chain-amino-acid transaminase); ilvD (Dihydroxy-acid dehydratase); leuA (2-isopropylmalate synthase); ORC31100.1 (Acetolactate synthase small subunit); ORC31101.1 (Acetolactate synthase, large subunit, biosynthetic type)
ABC transporter substrate-binding protein PnrA-like, and ABC transporter, permease: ORC38184.1 (Hypothetical protein); ORC38185.1 (Hypothetical protein); ORC38186.1 (Hypothetical protein); ORC38459.1 (BMP family ABC transporter substrate-binding protein); ORC32933.1 (BMP family ABC transporter substrate-binding protein); ORC32934.1 (Heme ABC transporter ATP-binding protein); ORC32935.1 (Sugar ABC transporter permease); ORC32936.1 (Sugar ABC transporter permease)
Mixed, incl. MFS transporter superfamily, and Cardiolipin metabolic process: ORC38385.1 (Cardiolipin synthase); ORC38386.1 (Hypothetical protein); ORC38387.1 (MFS transporter); ORC37755.1 (Hypothetical protein); ORC37756.1 (Hypothetical protein); ORC37812.1 (Hypothetical protein); ORC37813.1 (Hypothetical protein); ORC37830.1 (Hypothetical protein); ORC37991.1 (Hypothetical protein); B4O97_04030 (IS3 family transposase); ORC37369.1 (Hypothetical protein); ORC37370.1 (Hypothetical protein); ORC37371.1 (Hypothetical protein); ORC37372.1 (Hypothetical protein); ORC36874.1 (Hypothetical protein); pcm (protein-L-isoaspartate O-methyltransferase); ORC36877.1 (Hypothetical protein); ORC36878.1 (Hypothetical protein); ORC36962.1 (Hypothetical protein); ORC36966.1 (Hypothetical protein); ORC36967.1 (Hypothetical protein); lnt-2 (Apolipoprotein N-acyltransferase); ORC36969.1 (Hypothetical protein); ORC36662.1 (MFS transporter); ORC36293.1 (Hypothetical protein); ORC36294.1 (Hypothetical protein); ORC36326.1 (Hypothetical protein); ORC36327.1 (Hypothetical protein); ORC36328.1 (Hypothetical protein); ORC35607.1 (Hypothetical protein); ORC35356.1 (Hypothetical protein); ORC35357.1 (Hypothetical protein); ORC35358.1 (Hypothetical protein); ORC35458.1 (Hypothetical protein); ORC35468.1 (Hypothetical protein); ORC34586.1 (ABC transporter ATP-binding protein); ORC34587.1 (ABC transporter permease); ORC34588.1 (ABC transporter substrate-binding protein); ORC34717.1 (Phosphohydrolase); ORC32807.1 (Hypothetical protein); ORC32726.1 (Hypothetical protein); ORC32727.1 (CoA-binding protein); ORC32728.1 (Hypothetical protein); ORC32774.1 (Branched-chain amino acid ABC transporter permease); ORC32729.1 (Hypothetical protein); ORC31131.1 (Hypothetical protein); ORC30720.1 (Hypothetical protein); ORC30723.1 (Hypothetical protein); ORC30724.1 (Hypothetical protein); ORC30725.1 (Rubrerythrin); ORC30726.1 (Bacteriocin); ORC30727.1 (Alcohol dehydrogenase); ORC30737.1 (Hypothetical protein); ORC30738.1 (Hypothetical protein)
Mixed, incl. MFS transporter superfamily, and Cardiolipin metabolic process: ORC38385.1 (Cardiolipin synthase); ORC38386.1 (Hypothetical protein); ORC38387.1 (MFS transporter); ORC37755.1 (Hypothetical protein); ORC37756.1 (Hypothetical protein); ORC37812.1 (Hypothetical protein); ORC37813.1 (Hypothetical protein); ORC37991.1 (Hypothetical protein); B4O97_04030 (IS3 family transposase); ORC37369.1 (Hypothetical protein); ORC37370.1 (Hypothetical protein); ORC37371.1 (Hypothetical protein); ORC37372.1 (Hypothetical protein); ORC36874.1 (Hypothetical protein); pcm (protein-L-isoaspartate O-methyltransferase); ORC36877.1 (Hypothetical protein); ORC36878.1 (Hypothetical protein); ORC36962.1 (Hypothetical protein); ORC36966.1 (Hypothetical protein); ORC36967.1 (Hypothetical protein); lnt-2 (Apolipoprotein N-acyltransferase); ORC36969.1 (Hypothetical protein); ORC36662.1 (MFS transporter); ORC36326.1 (Hypothetical protein); ORC36327.1 (Hypothetical protein); ORC36328.1 (Hypothetical protein); ORC35607.1 (Hypothetical protein); ORC35458.1 (Hypothetical protein); ORC35468.1 (Hypothetical protein); ORC32807.1 (Hypothetical protein); ORC30720.1 (Hypothetical protein); ORC30723.1 (Hypothetical protein); ORC30724.1 (Hypothetical protein); ORC30725.1 (Rubrerythrin); ORC30726.1 (Bacteriocin); ORC30727.1 (Alcohol dehydrogenase); ORC30737.1 (Hypothetical protein); ORC30738.1 (Hypothetical protein)
Mixed, incl. MFS transporter superfamily, and Cardiolipin metabolic process: ORC38385.1 (Cardiolipin synthase); ORC38386.1 (Hypothetical protein); ORC38387.1 (MFS transporter); ORC37755.1 (Hypothetical protein); ORC37756.1 (Hypothetical protein); ORC37812.1 (Hypothetical protein); ORC37813.1 (Hypothetical protein); B4O97_04030 (IS3 family transposase); ORC37369.1 (Hypothetical protein); ORC37370.1 (Hypothetical protein); ORC37371.1 (Hypothetical protein); ORC37372.1 (Hypothetical protein); ORC36962.1 (Hypothetical protein); ORC36966.1 (Hypothetical protein); ORC36967.1 (Hypothetical protein); lnt-2 (Apolipoprotein N-acyltransferase); ORC36969.1 (Hypothetical protein); ORC36662.1 (MFS transporter); ORC36326.1 (Hypothetical protein); ORC36327.1 (Hypothetical protein); ORC36328.1 (Hypothetical protein); ORC35607.1 (Hypothetical protein); ORC30720.1 (Hypothetical protein); ORC30723.1 (Hypothetical protein); ORC30724.1 (Hypothetical protein); ORC30725.1 (Rubrerythrin); ORC30726.1 (Bacteriocin); ORC30727.1 (Alcohol dehydrogenase); ORC30737.1 (Hypothetical protein); ORC30738.1 (Hypothetical protein)
Mixed, incl. Cardiolipin metabolic process, and MFS transporter superfamily: ORC38385.1 (Cardiolipin synthase); ORC38386.1 (Hypothetical protein); ORC38387.1 (MFS transporter); ORC37755.1 (Hypothetical protein); ORC37756.1 (Hypothetical protein); ORC37812.1 (Hypothetical protein); ORC37813.1 (Hypothetical protein); B4O97_04030 (IS3 family transposase); ORC37369.1 (Hypothetical protein); ORC37370.1 (Hypothetical protein); ORC37371.1 (Hypothetical protein); ORC37372.1 (Hypothetical protein); ORC36962.1 (Hypothetical protein); ORC36966.1 (Hypothetical protein); ORC36967.1 (Hypothetical protein); lnt-2 (Apolipoprotein N-acyltransferase); ORC36969.1 (Hypothetical protein); ORC36662.1 (MFS transporter); ORC35607.1 (Hypothetical protein); ORC30737.1 (Hypothetical protein); ORC30738.1 (Hypothetical protein)
Mixed, incl. MFS transporter superfamily, and Phospholipase D. Active site motifs.: ORC38385.1 (Cardiolipin synthase); ORC38386.1 (Hypothetical protein); ORC38387.1 (MFS transporter); ORC37755.1 (Hypothetical protein); ORC37756.1 (Hypothetical protein); ORC36962.1 (Hypothetical protein); ORC36966.1 (Hypothetical protein); ORC36967.1 (Hypothetical protein); lnt-2 (Apolipoprotein N-acyltransferase); ORC36969.1 (Hypothetical protein); ORC36662.1 (MFS transporter); ORC35607.1 (Hypothetical protein); ORC30737.1 (Hypothetical protein); ORC30738.1 (Hypothetical protein)
Suppression of phagosomal maturation, and Phospholipase D. Active site motifs.: ORC38385.1 (Cardiolipin synthase); ORC38386.1 (Hypothetical protein); ORC38387.1 (MFS transporter); ORC36962.1 (Hypothetical protein); ORC36662.1 (MFS transporter); ORC35607.1 (Hypothetical protein)
Cardiolipin metabolic process, and DNA methylase, adenine-specific: B4O97_04030 (IS3 family transposase); ORC37369.1 (Hypothetical protein); ORC37370.1 (Hypothetical protein); ORC37371.1 (Hypothetical protein); ORC37372.1 (Hypothetical protein)
Cellular metal ion homeostasis, and Domain of unknown function DUF362: ORC30723.1 (Hypothetical protein); ORC30724.1 (Hypothetical protein); ORC30725.1 (Rubrerythrin); ORC30726.1 (Bacteriocin); ORC30727.1 (Alcohol dehydrogenase)
Mixed, incl. Protein-L-isoaspartate(D-aspartate) O-methyltransferase, and Sodium/calcium exchanger protein: ORC37991.1 (Hypothetical protein); ORC36874.1 (Hypothetical protein); pcm (protein-L-isoaspartate O-methyltransferase); ORC36877.1 (Hypothetical protein); ORC36878.1 (Hypothetical protein); ORC35458.1 (Hypothetical protein); ORC35468.1 (Hypothetical protein); ORC32807.1 (Hypothetical protein)
Mixed, incl. AzlC protein, and Branched-chain amino acid transport, AzlD: ORC37830.1 (Hypothetical protein); ORC36293.1 (Hypothetical protein); ORC36294.1 (Hypothetical protein); ORC35356.1 (Hypothetical protein); ORC35357.1 (Hypothetical protein); ORC35358.1 (Hypothetical protein); ORC34586.1 (ABC transporter ATP-binding protein); ORC34587.1 (ABC transporter permease); ORC34588.1 (ABC transporter substrate-binding protein); ORC34717.1 (Phosphohydrolase); ORC32726.1 (Hypothetical protein); ORC32727.1 (CoA-binding protein); ORC32728.1 (Hypothetical protein); ORC32774.1 (Branched-chain amino acid ABC transporter permease); ORC32729.1 (Hypothetical protein); ORC31131.1 (Hypothetical protein)
Mixed, incl. AzlC protein, and Branched-chain amino acid transport, AzlD: ORC36293.1 (Hypothetical protein); ORC36294.1 (Hypothetical protein); ORC35356.1 (Hypothetical protein); ORC35357.1 (Hypothetical protein); ORC35358.1 (Hypothetical protein); ORC32726.1 (Hypothetical protein); ORC32727.1 (CoA-binding protein); ORC32728.1 (Hypothetical protein); ORC32774.1 (Branched-chain amino acid ABC transporter permease); ORC32729.1 (Hypothetical protein)
Mixed, incl. AzlC protein, and Branched-chain amino acid transport, AzlD: ORC32726.1 (Hypothetical protein); ORC32727.1 (CoA-binding protein); ORC32728.1 (Hypothetical protein); ORC32774.1 (Branched-chain amino acid ABC transporter permease); ORC32729.1 (Hypothetical protein)
Mixed, incl. Alcohol dehydrogenase, iron-type/glycerol dehydrogenase GldA, and Glycine radical: ORC38337.1 (Formate C-acetyltransferase); ORC38338.1 (Pyruvate formate-lyase 1-activating enzyme); ORC38427.1 (3-dehydroquinate synthase); ORC37718.1 (Hypothetical protein); ORC37719.1 (Hypothetical protein); ORC37720.1 (C4-dicarboxylate ABC transporter permease); ORC37721.1 (Acyl CoA:acetate/3-ketoacid CoA transferase); ORC37722.1 (Hypothetical protein); ORC37723.1 (Hypothetical protein); ORC37977.1 (Hypothetical protein); ORC37737.1 (Alcohol dehydrogenase); ORC37770.1 (NADH-dependent alcohol dehydrogenase); ORC35388.1 (acyl-CoA dehydrogenase); ORC35061.1 (Hypothetical protein)
ABC transporter, substrate-binding protein, and ABC transporter, lipoprotein release, LolD-like: ORC37830.1 (Hypothetical protein); ORC34586.1 (ABC transporter ATP-binding protein); ORC34587.1 (ABC transporter permease); ORC34588.1 (ABC transporter substrate-binding protein); ORC34717.1 (Phosphohydrolase)
Mixed, incl. Vitamin B6 metabolism, and LysR, substrate-binding: ORC37201.1 (Hypothetical protein); ORC37202.1 (Hypothetical protein); ORC36296.1 (Hypothetical protein); ORC36364.1 (LysR family transcriptional regulator); ORC35846.1 (Lysine transporter LysE); ORC35847.1 (GntR family transcriptional regulator); ORC35848.1 (YigZ family protein); ORC34153.1 (Hypothetical protein); ORC34154.1 (Hypothetical protein); ORC33852.1 (Hypothetical protein); ORC33853.1 (Hypothetical protein); ORC33854.1 (Hypothetical protein); ORC33855.1 (Hypothetical protein); ORC33856.1 (Hypothetical protein); ORC31851.1 (Hypothetical protein); pdxT (Pyridoxal 5'-phosphate synthase glutaminase subunit PdxT); pdxS (Pyridoxal 5'-phosphate synthase lyase subunit PdxS); ORC31854.1 (YggS family pyridoxal phosphate enzyme); ORC31855.1 (Hypothetical protein)
Mixed, incl. Amine-lyase activity, and LysR, substrate-binding: ORC37201.1 (Hypothetical protein); ORC37202.1 (Hypothetical protein); ORC36296.1 (Hypothetical protein); ORC36364.1 (LysR family transcriptional regulator); ORC35846.1 (Lysine transporter LysE); ORC35847.1 (GntR family transcriptional regulator); ORC35848.1 (YigZ family protein); ORC34153.1 (Hypothetical protein); ORC34154.1 (Hypothetical protein); ORC31851.1 (Hypothetical protein); pdxT (Pyridoxal 5'-phosphate synthase glutaminase subunit PdxT); pdxS (Pyridoxal 5'-phosphate synthase lyase subunit PdxS); ORC31854.1 (YggS family pyridoxal phosphate enzyme); ORC31855.1 (Hypothetical protein)
Mixed, incl. LysE type translocator, and Regulation of translational initiation: ORC35846.1 (Lysine transporter LysE); ORC35847.1 (GntR family transcriptional regulator); ORC35848.1 (YigZ family protein); ORC34153.1 (Hypothetical protein); ORC34154.1 (Hypothetical protein)
Mixed, incl. BssD/PflA/YjjW, and CoA-transferase activity: ORC37721.1 (Acyl CoA:acetate/3-ketoacid CoA transferase); ORC37722.1 (Hypothetical protein); ORC37723.1 (Hypothetical protein); ORC37977.1 (Hypothetical protein); ORC35388.1 (acyl-CoA dehydrogenase)
Mixed, incl. Amine-lyase activity, and Regulation of response to stress: ORC37201.1 (Hypothetical protein); ORC37202.1 (Hypothetical protein); ORC31851.1 (Hypothetical protein); pdxT (Pyridoxal 5'-phosphate synthase glutaminase subunit PdxT); pdxS (Pyridoxal 5'-phosphate synthase lyase subunit PdxS); ORC31854.1 (YggS family pyridoxal phosphate enzyme); ORC31855.1 (Hypothetical protein)
Mixed, incl. FMN-binding split barrel, and Type II secretion system protein GspE, N-terminal superfamily: ORC33852.1 (Hypothetical protein); ORC33853.1 (Hypothetical protein); ORC33854.1 (Hypothetical protein); ORC33855.1 (Hypothetical protein); ORC33856.1 (Hypothetical protein)
Mixed, incl. RNA 5-end processing, and Blockage of phagosome acidification: ORC35062.1 (Hypothetical protein); ORC35063.1 (Hypothetical protein); ORC35064.1 (Hypothetical protein); ORC35065.1 (Hypothetical protein); ORC35066.1 (Hypothetical protein)
Mixed, incl. Pyruvate phosphate dikinase, AMP/ATP-binding, and YmdB-like protein: ORC37904.1 (Hypothetical protein); ORC37905.1 (Hypothetical protein); ORC37906.1 (Hypothetical protein); ORC37908.1 (Hypothetical protein); ORC37989.1 (Pyruvate phosphate dikinase); B4O97_07695 (Hypothetical protein); ORC35943.1 (Heat-shock protein Hsp20); ORC35944.1 (Metallophosphoesterase); ORC35945.1 (Hypothetical protein); ORC34237.1 (Hypothetical protein); ORC34238.1 (ATP-dependent helicase); ORC34134.1 (Hypothetical protein); ORC30683.1 (Hypothetical protein); ORC30684.1 (Pyruvate, phosphate dikinase); ORC30686.1 (Hypothetical protein)
Mixed, incl. Pyruvate phosphate dikinase, AMP/ATP-binding, and Fibronectin type III: ORC37904.1 (Hypothetical protein); ORC37905.1 (Hypothetical protein); ORC37906.1 (Hypothetical protein); ORC37908.1 (Hypothetical protein); ORC37989.1 (Pyruvate phosphate dikinase)
Mixed, incl. YmdB-like protein, and Pyruvate, phosphate dikinase: B4O97_07695 (Hypothetical protein); ORC35943.1 (Heat-shock protein Hsp20); ORC35944.1 (Metallophosphoesterase); ORC35945.1 (Hypothetical protein); ORC30683.1 (Hypothetical protein); ORC30684.1 (Pyruvate, phosphate dikinase); ORC30686.1 (Hypothetical protein)
Mixed, incl. Translocase, and Terpenoid backbone biosynthesis: ORC37820.1 (Hypothetical protein); ORC37821.1 (Hypothetical protein); ORC37822.1 (Heptaprenyl diphosphate synthase); ORC37823.1 (Hypothetical protein); ORC37032.1 (Hypothetical protein); ORC37020.1 (Hypothetical protein); ORC37021.1 (Hypothetical protein); ORC37022.1 (Hypothetical protein); ORC37024.1 (Hypothetical protein); ORC36346.1 (Hypothetical protein); ORC35598.1 (Pyridine nucleotide-disulfide oxidoreductase); ORC35599.1 (Hypothetical protein); ORC35324.1 (Hypothetical protein); ORC35325.1 (Oxidoreductase); ORC35461.1 (NADH:ubiquinone reductase (Na(+)-transporting) subunit E); ORC35326.1 (NADH:ubiquinone reductase (Na(+)-transporting) subunit D); ORC35327.1 (Hypothetical protein); ORC35328.1 (Electron transporter RnfD); ORC34428.1 (Hypothetical protein); ORC34530.1 (Hypothetical protein); ORC34531.1 (Acid phosphatase); ORC34429.1 (Hypothetical protein); rnfC (Electron transport complex subunit RsxC); rnfD (Electron transporter RnfD); rnfG (Hypothetical protein); rnfE (Electron transport complex subunit RsxE); rnfA (Electron transport complex subunit RsxA); rnfB (Electron transporter RnfB); ORC34209.1 (Hypothetical protein); ORC34210.1 (Hypothetical protein); ORC34214.1 (Hypothetical protein); ORC34215.1 (Hypothetical protein); ORC34216.1 (Pilus assembly protein PilZ); ORC34217.1 (Hypothetical protein); ORC32763.1 (Hypothetical protein); ORC32764.1 (Hypothetical protein)
Mixed, incl. Translocase, and Terpenoid backbone biosynthesis: ORC37820.1 (Hypothetical protein); ORC37821.1 (Hypothetical protein); ORC37822.1 (Heptaprenyl diphosphate synthase); ORC37823.1 (Hypothetical protein); ORC37032.1 (Hypothetical protein); ORC37020.1 (Hypothetical protein); ORC37021.1 (Hypothetical protein); ORC37022.1 (Hypothetical protein); ORC37024.1 (Hypothetical protein); ORC36346.1 (Hypothetical protein); ORC35598.1 (Pyridine nucleotide-disulfide oxidoreductase); ORC35599.1 (Hypothetical protein); ORC35324.1 (Hypothetical protein); ORC35325.1 (Oxidoreductase); ORC35461.1 (NADH:ubiquinone reductase (Na(+)-transporting) subunit E); ORC35326.1 (NADH:ubiquinone reductase (Na(+)-transporting) subunit D); ORC35327.1 (Hypothetical protein); ORC35328.1 (Electron transporter RnfD); ORC34428.1 (Hypothetical protein); ORC34530.1 (Hypothetical protein); ORC34531.1 (Acid phosphatase); ORC34429.1 (Hypothetical protein); rnfC (Electron transport complex subunit RsxC); rnfD (Electron transporter RnfD); rnfG (Hypothetical protein); rnfE (Electron transport complex subunit RsxE); rnfA (Electron transport complex subunit RsxA); rnfB (Electron transporter RnfB); ORC32763.1 (Hypothetical protein)
Translocase, and Toluene degradation: ORC35324.1 (Hypothetical protein); ORC35325.1 (Oxidoreductase); ORC35461.1 (NADH:ubiquinone reductase (Na(+)-transporting) subunit E); ORC35326.1 (NADH:ubiquinone reductase (Na(+)-transporting) subunit D); ORC35327.1 (Hypothetical protein); ORC35328.1 (Electron transporter RnfD); ORC34428.1 (Hypothetical protein); ORC34530.1 (Hypothetical protein); ORC34531.1 (Acid phosphatase); ORC34429.1 (Hypothetical protein); rnfC (Electron transport complex subunit RsxC); rnfD (Electron transporter RnfD); rnfG (Hypothetical protein); rnfE (Electron transport complex subunit RsxE); rnfA (Electron transport complex subunit RsxA); rnfB (Electron transporter RnfB)
Electron transport: rnfC (Electron transport complex subunit RsxC); rnfD (Electron transporter RnfD); rnfG (Hypothetical protein); rnfE (Electron transport complex subunit RsxE); rnfA (Electron transport complex subunit RsxA); rnfB (Electron transporter RnfB)
Ubiquinone, and Toluene degradation: ORC35325.1 (Oxidoreductase); ORC35461.1 (NADH:ubiquinone reductase (Na(+)-transporting) subunit E); ORC35326.1 (NADH:ubiquinone reductase (Na(+)-transporting) subunit D); ORC35327.1 (Hypothetical protein); ORC35328.1 (Electron transporter RnfD)
Mixed, incl. Terpenoid backbone biosynthesis, and ApbE-like superfamily: ORC37820.1 (Hypothetical protein); ORC37821.1 (Hypothetical protein); ORC37822.1 (Heptaprenyl diphosphate synthase); ORC37823.1 (Hypothetical protein); ORC37032.1 (Hypothetical protein); ORC37020.1 (Hypothetical protein); ORC37021.1 (Hypothetical protein); ORC37022.1 (Hypothetical protein); ORC37024.1 (Hypothetical protein); ORC36346.1 (Hypothetical protein); ORC35598.1 (Pyridine nucleotide-disulfide oxidoreductase); ORC35599.1 (Hypothetical protein); ORC32763.1 (Hypothetical protein)
